Pathway: RNA degradation - Ferrimonas balearica
KEGG pathway fbl03018
Organism: Ferrimonas balearica (Prokaryotes > Bacteria > other Gammaproteobacteria > Ferrimonas)
Derived from the reference map by orthology, which does not show that the pathway is active here.
Class: Genetic Information Processing > Folding, sorting and degradation

The correct processing, quality control and turnover of cellular RNA molecules are critical to many aspects in the expression of genetic information. In eukaryotes, two major pathways of mRNA decay exist and both pathways are initiated by poly(A) shortening of the mRNA. In the 5' to 3' pathway, this is followed by decapping which then permits the 5' to 3' exonucleolytic degradation of transcripts. In the 3' to 5' pathway, the exosome, a large multisubunit complex, plays a key role. The exosome exists in archaeal cells, too. In bacteria, endoribonuclease E, a key enzyme involved in RNA decay and processing, organizes a protein complex called degradosome. RNase E or R interacts with the phosphate-dependent exoribonuclease polynucleotide phosphorylase, DEAD-box helicases, and additional factors in the RNA-degrading complex.

Genes
  Fbal_0714: NUDIX hydrolase [K08311; EC 3.6.1.-]
  Fbal_1387: RNAse E [K08300; EC 3.1.26.12]
  Fbal_3563: DEAD/DEAH box helicase domain protein [K03732; EC 5.6.2.7]
  Fbal_0845: enolase [K01689; EC 4.2.1.11]
  Fbal_2870: polyribonucleotide nucleotidyltransferase [K00962; EC 2.7.7.8]
  Fbal_2463: DEAD/DEAH box helicase domain protein [K11927; EC 5.6.2.7]
  Fbal_3044: DEAD/DEAH box helicase domain protein [K11927; EC 5.6.2.7]
  Fbal_0523: RNAse R [K12573; EC 3.1.13.1]
  Fbal_2968: ATP-dependent RNA helicase CsdA [K05592; EC 5.6.2.7]
  Fbal_3685: ATP-dependent DNA helicase RecQ [K03654; EC 5.6.2.4]
  Fbal_3243: helicase domain protein [K03654; EC 5.6.2.4]
  Fbal_3565: transcription termination factor Rho [K03628]
  Fbal_2891: chaperone protein DnaK [K04043]
  Fbal_0485: chaperonin GroEL [K04077; EC 5.6.1.7]
  Fbal_0516: RNA-binding protein Hfq [K03666]
  Fbal_2793: Polyphosphate kinase [K00937; EC 2.7.4.1]
  Fbal_2788: protein of unknown function DUF344 [K22468; EC 2.7.4.34]
  Fbal_3213: poly(A) polymerase [K00970; EC 2.7.7.19]
